One subsystem of 1499973.35 (emmamglass/ProbioticsAndWomensHealth), a genome-scale metabolic model of Escherichia marmotae: 4 reactions and 5 genes.
The model file names no subsystems; reactions are grouped by the subsystem or pathway that their identifiers have in BiGG, VMH, KEGG or MetaCyc, so a group may be only a fragment of its pathway.
Identifiers like ema:C1192_01295 are KEGG genes, often of other species, which seem to stand in for this genome's matching genes.

1. Beta-D-Glucosyl-2-Coumarinate Glucohydrolase, EC 3.2.1.21
   beta-D-Glucosyl-2-coumarinate + H2O <-> beta-D-Glucose + 2-Coumarinate  (cytosol)
   Genes: ema:C1192_01295 or now:GBF35_11770 or noa:BKM31_32915

2. phenylacrylic acid decarboxylase, EC 4.1.1.-
   4-Coumarate + H+ -> 4-Vinylphenol + CO2  (cytosol)
   Genes: elo:EC042_2552

3. rxn02415, EC 4.1.1.-
   Caffeate + H+ -> 3,4-Dihydroxystyrene + CO2  (cytosol)
   Genes: elo:EC042_2552

4. S-Adenosyl-L-Methionine:Caffeoyl-Coa 3-O-Methyltransferase, EC 2.1.1.104
   5-Hydroxyferuloyl-CoA + S-Adenosyl-L-methionine <-> Sinapoyl-CoA + S-Adenosyl-homocysteine + H+  (cytosol)
   Genes: cwo:Cwoe_3051

Genes: ema:C1192_01295, now:GBF35_11770, noa:BKM31_32915, elo:EC042_2552, cwo:Cwoe_3051

Subsystem: Phenylpropanoid biosynthesis